One subsystem of SRR22360832_bin.23 (ParkinsonLab/Chicken_microbiome), a genome-scale metabolic model of Candidatus Scatosoma pullistercoris: 13 reactions and 4 genes.

1. CTP: 2-C-Methyl-D-erythritol 4-phosphate cytidylyltransferase, EC 2.7.7.60
   CTP + 2-C-methyl-D-erythritol4-phosphate <-> PPi + 4--cytidine5-diphospho-2-C-methyl-D-erythritol  (cytosol)
   Genes: k141_145554_1515_2549

2. ATP:4-(Cytidine 5'-diphospho)-2-C-methyl-D-erythritol 2-phosphotransferase, EC 2.7.1.148
   ATP + 4--cytidine5-diphospho-2-C-methyl-D-erythritol -> H+ + ADP + 2-phospho-4--cytidine5-diphospho-2-C-methyl-D-erythritol  (cytosol)

3. 2-Phospho-4-(cytidine 5'-diphospho)-2-C-methyl-D-erythritol CMP-lyase (cyclizing), EC 4.6.1.12
   2-phospho-4--cytidine5-diphospho-2-C-methyl-D-erythritol -> CMP + 2-C-methyl-D-erythritol2-4-cyclodiphosphate  (cytosol)
   Genes: k141_145554_1515_2549

4. 2C-methyl-D-erythritol 2,4 cyclodiphosphate dehydratase, EC 1.17.7.3
   H+ + NADH + 2-C-methyl-D-erythritol2-4-cyclodiphosphate -> H2O + NAD + 1-Hydroxy-2-methyl-2-butenyl 4-diphosphate  (cytosol)
   Genes: k141_251474_6707_5673

5. isopentenyl-diphosphate:NAD(P)+ oxidoreductase, EC 1.17.7.4, 1.17.1.2
   H+ + NADPH + 1-Hydroxy-2-methyl-2-butenyl 4-diphosphate -> H2O + NADP + Isopentenyldiphosphate  (cytosol)
   Genes: k141_5204_1522_3420

6. Isopentenyl-diphosphate delta3-delta2-isomerase, EC 5.3.3.2
   Isopentenyldiphosphate <-> DMAPP  (cytosol)

7. 1-hydroxy-2-methyl-2-(E)-butenyl 4-diphosphate reductase (dmpp), EC 1.17.7.4, 1.17.1.2
   H2O + NAD + DMAPP -> H+ + NADH + 1-Hydroxy-2-methyl-2-butenyl 4-diphosphate  (cytosol)
   Genes: k141_5204_1522_3420

8. dimethyallyl diphosphate:NADP+ oxidoreductase, EC 1.17.7.4, 1.17.1.2
   H+ + NADPH + 1-Hydroxy-2-methyl-2-butenyl 4-diphosphate -> H2O + NADP + DMAPP  (cytosol)
   Genes: k141_5204_1522_3420

9. isopentenyl-diphosphate:NAD+ oxidoreductase, EC 1.17.7.4, 1.17.1.2
   H+ + NADH + 1-Hydroxy-2-methyl-2-butenyl 4-diphosphate -> H2O + NAD + Isopentenyldiphosphate  (cytosol)
   Genes: k141_5204_1522_3420

10. (E)-4-hydroxy-3-methylbut-2-enyl-diphosphate synthase, EC 1.17.7.3
   2 H+ + 2-C-methyl-D-erythritol2-4-cyclodiphosphate + 2 Reducedferredoxin -> H2O + 1-Hydroxy-2-methyl-2-butenyl 4-diphosphate + 2 Oxidizedferredoxin  (cytosol)
   Genes: k141_251474_6707_5673

11. 1-Deoxy-D-xylulose-5-phosphate pyruvate-lyase (carboxylating), EC 2.2.1.7, 4.1.3.37
   H+ + Pyruvate + Glyceraldehyde3-phosphate -> CO2 + 1-deoxy-D-xylulose5-phosphate  (cytosol)

12. 1-Deoxy-D-xylulose-5-phosphate isomeroreductase, EC 1.1.1.267
   NADP + 2-C-methyl-D-erythritol4-phosphate <-> H+ + NADPH + 1-deoxy-D-xylulose5-phosphate  (cytosol)
   Genes: k141_123923_8688_9812

13. Isopentenyl phosphate isomerase, EC 5.3.3.2
   Isopentenyl phosphate <-> DMAP  (cytosol)

Subsystem: methylerythritol phosphate pathway I